UDP-alpha-D-glucuronate biosynthesis in Candidatus Nitrosomarinus catalinensis

Class: Nucleotide-sugar biosynthesis. Proteins placed by automatic annotation (unreviewed entries).

Sub-pathway: UDP-alpha-D-glucuronate from UDP-alpha-D-glucose
Step 1 of 1: UDP-glucose 6-dehydrogenase (EC 1.1.1.22). Genes: aglM (NMSP_0136, A0A2Z2HHS8)
  UDP-alpha-D-glucose + 2 NAD(+) + H2O = UDP-alpha-D-glucuronate + 2 NADH + 3 H(+) [RHEA:23596]
